Organism: Gracilibacillus orientalis. Proteins placed by automatic annotation (unreviewed entries).

Member: carnitine 3-dehydrogenase (EC 1.1.1.108). Genes: SAMN04487943_102372 (A0A1I4IZU8)
  carnitine + NAD(+) = 3-dehydrocarnitine + NADH + H(+) [RHEA:19265]

Pathway: carnitine metabolism (amine and polyamine metabolism) in Gracilibacillus orientalis.
